L-valine biosynthesis in Aspergillus minisclerotigenes

Class: Amino-acid biosynthesis. Proteins placed by automatic annotation (unreviewed entries).

Sub-pathway: L-valine from pyruvate
Step 1 of 4: acetolactate synthase (EC 2.2.1.6). Genes: BDV30DRAFT_134489 (A0A5N6J176), BDV30DRAFT_224581 (A0A5N6JBE9)
  2 pyruvate + H(+) = (2S)-2-acetolactate + CO2 [RHEA:25249]
Step 2 of 4: ketol-acid reductoisomerase (NADP(+)) (EC 1.1.1.86); ketol-acid reductoisomerase [NAD(P)(+)] (EC 1.1.1.383). Genes: BDV30DRAFT_220463 (A0A5N6ILZ9)
  (2R)-2,3-dihydroxy-3-methylbutanoate + NADP(+) = (2S)-2-acetolactate + NADPH + H(+) [RHEA:22068]
  (2R,3R)-2,3-dihydroxy-3-methylpentanoate + NADP(+) = (S)-2-ethyl-2-hydroxy-3-oxobutanoate + NADPH + H(+) [RHEA:13493]
Step 3 of 4: dihydroxy-acid dehydratase (EC 4.2.1.9). Genes: BDV30DRAFT_216062 (A0A5N6IVI6), BDV30DRAFT_207068 (A0A5N6JCF9), BDV30DRAFT_101394 (A0A5N6JJI3)
  (2R,3R)-2,3-dihydroxy-3-methylpentanoate = (S)-3-methyl-2-oxopentanoate + H2O [RHEA:27694]
  (2R)-2,3-dihydroxy-3-methylbutanoate = 3-methyl-2-oxobutanoate + H2O [RHEA:24809]

Not placed at a step:
Other members. Genes: BDV30DRAFT_194025 (A0A5N6IQY1)
